CDP-diacylglycerol biosynthesis in Kitasatospora kifunensis

Class: Phospholipid metabolism. Proteins placed by automatic annotation (unreviewed entries).

Sub-pathway: CDP-diacylglycerol from sn-glycerol 3-phosphate
Step 3 of 3: phosphatidate cytidylyltransferase (EC 2.7.7.41). Genes: FHR34_002321 (A0A7W7R0S6)
  a 1,2-diacyl-sn-glycero-3-phosphate + CTP + H(+) = a CDP-1,2-diacyl-sn-glycerol + diphosphate [RHEA:16229]
